DNA replication in Vibrio furnissii

Class: Genetic information processing. Proteins placed by automatic annotation (unreviewed entries).

Member: ribonucleoside-diphosphate reductase (EC 1.17.4.1). Genes: AMR76_19185 (A0A0Q2UUV0)
  a 2'-deoxyribonucleoside 5'-diphosphate + [thioredoxin]-disulfide + H2O = a ribonucleoside 5'-diphosphate + [thioredoxin]-dithiol [RHEA:23252]
Other members. Genes: AMR76_19190 (A0A0Q2XT81)
